Organism: Nonomuraea zeae. Proteins placed by automatic annotation (unreviewed entries).

Member: thymidylate synthase (EC 2.1.1.45). Genes: thyA (ETD85_05215, A0A5S4GZC5)
  dUMP + (6R)-5,10-methylene-5,6,7,8-tetrahydrofolate = 7,8-dihydrofolate + dTMP [RHEA:12104]
Member: thymidylate synthase (FAD) (EC 2.1.1.148). Genes: thyX (ETD85_25700, A0A5S4GEZ3)
  dUMP + (6R)-5,10-methylene-5,6,7,8-tetrahydrofolate + NADPH + H(+) = dTMP + (6S)-5,6,7,8-tetrahydrofolate + NADP(+) [RHEA:29043]

Pathway: dTTP biosynthesis (pyrimidine metabolism) in Nonomuraea zeae.
